Ribosome 50S subunit in Hydrogenophilus thermoluteolus TH-1

Genome GCF_003574215.1 (Other_Proteobacteria); 33 of 33 orthologous groups present.

- RplA, Ribosomal protein L1 (COG0081): HPTL_RS01960 (WP_119334468.1, 234 aa)
- RplB, Ribosomal protein L2 (COG0090): HPTL_RS02025 (WP_119334480.1, 275 aa)
- RplC, Ribosomal protein L3 (COG0087): HPTL_RS02010 (WP_119334477.1, 214 aa)
- RplD, Ribosomal protein L4 (COG0088): HPTL_RS02015 (WP_119334478.1, 208 aa)
- RplE, Ribosomal protein L5 (COG0094): HPTL_RS02070 (WP_119334489.1, 179 aa)
- RplF, Ribosomal protein L6P/L9E (COG0097): HPTL_RS02085 (WP_119334492.1, 177 aa)
- RplI, Ribosomal protein L9 (COG0359): HPTL_RS01910 (WP_119334462.1, 148 aa)
- RplJ, Ribosomal protein L10 (COG0244): HPTL_RS01965 (WP_119334469.1, 174 aa)
- RplK, Ribosomal protein L11 (COG0080): HPTL_RS01955 (WP_119334467.1, 143 aa)
- RplL, Ribosomal protein L7/L12 (COG0222): HPTL_RS01970 (WP_119334470.1, 127 aa)
- RplM, Ribosomal protein L13 (COG0102): HPTL_RS03205 (WP_119334689.1, 142 aa)
- RplN, Ribosomal protein L14 (COG0093): HPTL_RS02060 (WP_119334487.1, 122 aa)
- RplO, Ribosomal protein L15 (COG0200): HPTL_RS02105 (WP_119334496.1, 145 aa)
- RplP, Ribosomal protein L16/L10AE (COG0197): HPTL_RS02045 (WP_119334484.1, 138 aa)
- RplQ, Ribosomal protein L17 (COG0203): HPTL_RS02145 (WP_119334503.1, 131 aa)
- RplR, Ribosomal protein L18 (COG0256): HPTL_RS02090 (WP_119334493.1, 117 aa)
- RplS, Ribosomal protein L19 (COG0335): HPTL_RS06980 (WP_119335339.1, 129 aa)
- RplT, Ribosomal protein L20 (COG0292): HPTL_RS02580 (WP_119334580.1, 119 aa)
- RplU, Ribosomal protein L21 (COG0261): HPTL_RS03130 (WP_119334676.1, 103 aa)
- RplV, Ribosomal protein L22 (COG0091): HPTL_RS02035 (WP_119334482.1, 110 aa)
- RplW, Ribosomal protein L23 (COG0089): HPTL_RS02020 (WP_119334479.1, 102 aa)
- RplX, Ribosomal protein L24 (COG0198): HPTL_RS02065 (WP_119334488.1, 105 aa)
- RplY, Ribosomal protein L25 (general stress protein Ctc) (COG1825): HPTL_RS09090 (WP_119335695.1, 204 aa)
- RpmA, Ribosomal protein L27 (COG0211): HPTL_RS03125 (WP_119334675.1, 89 aa)
- RpmB, Ribosomal protein L28 (COG0227): HPTL_RS04145 (WP_119334845.1, 78 aa)
- RpmC, Ribosomal protein L29 (COG0255): HPTL_RS02050 (WP_119334485.1, 64 aa)
- RpmD, Ribosomal protein L30/L7E (COG1841): HPTL_RS02100 (WP_119334495.1, 60 aa)
- RpmE, Ribosomal protein L31 (COG0254): HPTL_RS02530 (WP_119334573.1, 70 aa)
- RpmF, Ribosomal protein L32 (COG0333): HPTL_RS01760 (WP_119334435.1, 59 aa)
- RpmG, Ribosomal protein L33 (COG0267): HPTL_RS04140 (WP_119334844.1, 55 aa)
- RpmH, Ribosomal protein L34 (COG0230): HPTL_RS10755 (WP_119335979.1, 44 aa)
- RpmI, Ribosomal protein L35 (COG0291): HPTL_RS02575 (WP_119334579.1, 65 aa)
- RpmJ, Ribosomal protein L36 (COG0257): HPTL_RS02120 (WP_119334498.1, 37 aa)
